2-deoxy-D-ribose 1-phosphate degradation in Fervidicella metallireducens AeB

Class: Carbohydrate degradation. Proteins placed by automatic annotation (unreviewed entries).

Sub-pathway: D-glyceraldehyde 3-phosphate and acetaldehyde from 2-deoxy-alpha-D-ribose 1-phosphate
Step 2 of 2: deoxyribose-phosphate aldolase (EC 4.1.2.4). Genes: deoC (Q428_11665, A0A017RTG0)
  2-deoxy-D-ribose 5-phosphate = D-glyceraldehyde 3-phosphate + acetaldehyde [RHEA:12821]
